Organism: Rhodovulum sulfidophilum DSM 1374, genome GCF_001633165.1 (Alphaproteobacteria); 5 of 5 orthologous groups of one pathway present.

- GcvP1, Glycine cleavage system protein P (pyridoxal-binding), N-terminal domain (COG0403; EC 1.4.4.2): A6W98_RS16525 (WP_042463357.1, 949 aa)
- GcvP2, Glycine cleavage system protein P (pyridoxal-binding), C-terminal domain (COG1003; EC 1.4.4.2): A6W98_RS16525 (WP_042463357.1, 949 aa)
- GcvT, Glycine cleavage system protein T (aminomethyltransferase) (COG0404; EC 2.1.2.10): A6W98_RS12165 (WP_042461813.1, 1002 aa), A6W98_RS16535 (WP_042463362.1, 376 aa), A6W98_RS18455 (WP_042464135.1, 829 aa)
- GcvH, Glycine cleavage system protein H (lipoate-binding) (COG0509): A6W98_RS16530 (WP_042463359.1, 119 aa)
- Lpd, Dihydrolipoyl dehydrogenase (COG1249; EC 1.8.1.4): A6W98_RS00985 (WP_042456706.1, 470 aa), A6W98_RS12220 (WP_042461835.1, 464 aa), A6W98_RS17585 (WP_042463831.1, 452 aa), A6W98_RS17960 (WP_042463961.1, 462 aa)

Pathway or system: Glycine cleavage.
